Nitrate reduction (assimilation) in Candidatus Pantoea varia

Class: Nitrogen metabolism. Proteins placed by automatic annotation (unreviewed entries).

Other members. Genes: SAMN05428971_1343 (A0A1I4YTM7), SAMN05428971_4008 (A0A1I5H855)
